Gut microbiome atlas model msp_1177: Alanine, aspartate and glutamate metabolism
Organism: unclassified Ruminococcaceae (metagenomic species pangenome msp_1177)
11 reactions.
The model file names no subsystems; reactions are grouped by the subsystem or pathway that their identifiers have in BiGG, VMH, KEGG or MetaCyc, so a group may be only a fragment of its pathway.

reaction | equation | compartment | EC | gene rule | PMID
rxn00184: L-Glutamate:NADP+ oxidoreductase (deaminating) | NADPH + NH3 + 2-Oxoglutarate + H+ → H2O + NADP + L-Glutamate | cytosol | 1.4.1.3, 1.4.1.4 | - | -
rxn00187: L-Glutamate:ammonia ligase (ADP-forming) | ATP + NH3 + L-Glutamate → ADP + Phosphate + L-Glutamine + H+ | cytosol | 6.3.1.2 | - | -
rxn00085: L-Glutamate:NADP+ oxidoreductase (transaminating) | NADPH + 2-Oxoglutarate + L-Glutamine + H+ → NADP + 2 L-Glutamate | cytosol | 1.4.1.13 | - | -
rxn01204: 4-Aminobutanoate:2-oxoglutarate aminotransferase | 2-Oxoglutarate + GABA ⇌ L-Glutamate + 4-Oxobutanoate | cytosol | 2.6.1.19 | - | -
rxn00189: L-Glutamine amidohydrolase | H2O + L-Glutamine → NH3 + L-Glutamate | cytosol | 3.5.1.2, 3.5.1.38, 6.3.5.5 | - | -
rxn00416: L-aspartate:L-glutamine amido-ligase (AMP-forming) | H2O + ATP + L-Aspartate + L-Glutamine → PPi + AMP + L-Glutamate + L-Asparagine | cytosol | 6.3.5.4 | - | -
rxn00555: L-Glutamine:D-fructose-6-phosphate aminotransferase (hexose | L-Glutamine + D-fructose-6-phosphate → L-Glutamate + D-Glucosamine phosphate | cytosol | 2.6.1.16 | - | -
rxn00262: L-Aspartic acid:oxygen oxidoreductase (deaminating) | H2O + O2 + L-Aspartate → NH3 + H2O2 + Oxaloacetate | cytosol | 1.4.3.2, 1.4.3.16 | - | -
rxn00340: L-Aspartate:ammonia ligase (AMP-forming) | ATP + NH3 + L-Aspartate → PPi + AMP + L-Asparagine | cytosol | 6.3.1.1 | - | -
rxn01434: L-Citrulline:L-aspartate ligase (AMP-forming) | ATP + L-Aspartate + Citrulline ⇌ PPi + AMP + L-Argininosuccinate | cytosol | 6.3.4.5 | - | -
rxn00802: N-(L-Argininosuccinate) arginie-lyase | L-Argininosuccinate → L-Arginine + Fumarate | cytosol | 4.3.2.1 | - | -